Organism: Fischerella major NIES-592. Proteins placed by automatic annotation (unreviewed entries).

Sub-pathway: L-serine from 3-phospho-D-glycerate
Step 1 of 3: phosphoglycerate dehydrogenase (EC 1.1.1.95); 2-oxoglutarate reductase (EC 1.1.1.399). Genes: NIES592_14690 (A0A1U7GY30)
  (2R)-3-phosphoglycerate + NAD(+) = 3-phosphooxypyruvate + NADH + H(+) [RHEA:12641]
  (R)-2-hydroxyglutarate + NAD(+) = 2-oxoglutarate + NADH + H(+) [RHEA:49612]
Step 2 of 3: phosphoserine transaminase (EC 2.6.1.52). Genes: NIES592_18860 (A0A1U7GVU6)
  O-phospho-L-serine + 2-oxoglutarate = 3-phosphooxypyruvate + L-glutamate [RHEA:14329]

Pathway: L-serine biosynthesis (amino-acid biosynthesis) in Fischerella major NIES-592.
